# Protein processing in endoplasmic reticulum - Musca domestica (house fly)
KEGG pathway mde04141
Organism: Musca domestica (house fly) (Eukaryotes > Animals > Insects > Diptera)
Genes are placed on KEGG's reference pathway by orthology. The organism may not use every step.
Class: Genetic Information Processing > Folding, sorting and degradation

[Interactions and regulation (reference wiring, genes placed by orthology)]
  Sec13/Sec31 binds Sec23 group (Sec23, Sec24CD, 101888856 [SEC24], 131804078 [SEC24]) and Sar1.
  101899554 [PREB] activates Sar1.
  Ero1L activates Pdi group (Pdi, CaBP1, wbl, prtp, 131801332 [PDIA6]).
  101897986 [BCAP31]/131800327 [BCAP31] binds the complex of l(1)G0320 group (l(1)G0320, Tapdelta, 101894103 [SSR2], 131804055 [SSR2], 101898970 [SSR3]) + Sec61alpha group (Sec61alpha, 101887354 [SEC61B], 131800576 [SEC61B], 101893770 [SEC61G]).
  Svip inhibits Gint3 group (Gint3, p47, 101898031 [UBXN1_4], 101898379 [UBXN1_4]) and Npl4.
  Svip binds TER94.
  Gint3 group binds TER94.
  Npl4 binds TER94 and Ufd1-like.
  PEK activates eIF2alpha by phosphorylation.
  eIF2alpha activates crc.
  wfs1 inhibits Atf6.
  Ire1 activates Xbp1.
  Ask1 activates 101892997 [MAP2K7].
  101892997 [MAP2K7] activates bsk/101896705 [JNK].

[Genes]
  Sec61alpha (101890594): protein transport protein Sec61 subunit alpha [K10956]
  101887354: protein transport protein Sec61 subunit beta [K09481]
  131800576: protein transport protein Sec61 subunit beta-like [K09481]
  101893770: protein transport protein Sec61 gamma-2 subunit [K07342]
  Trp1 (101889712): translocation protein SEC62 isoform X2 [K12275]
  Sec63 (101890951): translocation protein SEC63 homolog [K09540]
  101889760: dolichyl-diphosphooligosaccharide--protein glycosyltransferase subunit 1 [K12666]
  OstDelta (101888805): dolichyl-diphosphooligosaccharide--protein glycosyltransferase subunit 2 isoform X1 [K12667]
  Dad1 (101895870): dolichyl-diphosphooligosaccharide--protein glycosyltransferase subunit DAD1 [K12668]
  Ost48 (101888589): dolichyl-diphosphooligosaccharide--protein glycosyltransferase 48 kDa subunit [K12670]
  101897545: dolichyl-diphosphooligosaccharide--protein glycosyltransferase subunit 4 [K00730]
  Stt3A (101897059): dolichyl-diphosphooligosaccharide--protein glycosyltransferase subunit STT3A [K07151; EC 2.4.99.18]
  101900710: dolichyl-diphosphooligosaccharide--protein glycosyltransferase subunit STT3B [K07151; EC 2.4.99.18]
  Ostgamma (101899025): tumor suppressor candidate 3 [K19478]
  101893996: putative oligosaccharyltransferase complex subunit CG9662 [K26501]
  131806548: putative oligosaccharyltransferase complex subunit CG9662 [K26501]
  kud (101893550): transmembrane protein 258 [K26502]
  101898095: protein KRTCAP2 homolog [K28202]
  GCS1 (101894492): mannosyl-oligosaccharide glucosidase [K01228; EC 3.2.1.106]
  101889087: nucleotide exchange factor Sil1 [K14001]
  131803063: nucleotide exchange factor Sil1-like [K14001]
  Grp170 (101901407): hypoxia up-regulated protein 1 [K09486]
  Hsc70-3 (101887458): endoplasmic reticulum chaperone BiP [K09490; EC 5.6.1.10]
  shv (101889021): dnaJ homolog shv [K09517]
  101897139: uncharacterized protein F54F2.9 [K09521]
  131802607: uncharacterized protein F54F2.9-like [K09521]
  P58IPK (101889504): dnaJ homolog subfamily C member 3 [K09523]
  Gp93 (101899169): endoplasmin homolog [K09487]
  GCS2alpha (101887491): neutral alpha-glucosidase AB [K05546; EC 3.2.1.207]
  GCS2beta (101896071): glucosidase 2 subunit beta [K08288]
  Cnx99A (101892312): calnexin isoform X1 [K08054]
  101895992: protein disulfide-isomerase A3 [K08056; EC 5.3.4.1]
  101890448: calreticulin [K08057]
  alpha-Man-Ia (101890227): mannosyl-oligosaccharide alpha-1,2-mannosidase IA isoform X1 [K01230; EC 3.2.1.113]
  101889535: endoplasmic reticulum mannosyl-oligosaccharide 1,2-alpha-mannosidase isoform X2 [K23741; EC 3.2.1.209]
  131805429: LOW QUALITY PROTEIN: endoplasmic reticulum mannosyl-oligosaccharide 1,2-alpha-mannosidase-like [K23741; EC 3.2.1.209]
  101894935: vesicular integral-membrane protein VIP36 [K10082]
  131801540: LOW QUALITY PROTEIN: vesicular integral-membrane protein VIP36-like [K10082]
  ergic53 (101890700): protein ERGIC-53 [K10080]
  101899554: prolactin regulatory element-binding protein [K14003]
  Sar1 (101900022): GTP-binding protein SAR1b [K07953; EC 3.6.5.-]
  Sec13 (101892738): protein SEC13 homolog [K14004]
  Sec31 (101893857): protein transport protein Sec31A isoform X1 [K14005]
  Sec23 (101891418): protein transport protein Sec23A isoform X1 [K14006]
  101888856: protein transport protein Sec24A [K14007]
  Sec24CD (101898251): protein transport protein Sec24C [K14007]
  131804078: protein transport protein Sec24A-like [K14007]
  Uggt (101887568): UDP-glucose:glycoprotein glucosyltransferase [K11718; EC 2.4.1.-]
  101901457: uncharacterized protein LOC101901457 [K10085]
  131807055: uncharacterized protein LOC131807055 [K10085]
  Edem2 (101889603): ER degradation-enhancing alpha-mannosidase-like protein 3 [K10086]
  Pdi (101900371): protein disulfide-isomerase [K09580; EC 5.3.4.1]
  CaBP1 (101897767): protein disulfide-isomerase A6 homolog [K09584; EC 5.3.4.1]
  131801332: protein disulfide-isomerase A6 homolog [K09584; EC 5.3.4.1]
  wbl (101892274): protein windbeutel [K09586]
  prtp (101896909): thioredoxin domain-containing protein 5 homolog [K13984; EC 5.3.4.1]
  Ero1L (101896828): ero1-like protein [K10950; EC 1.8.4.-]
  101887549: endoplasmic reticulum lectin 1 [K14008]
  l(1)G0320 (101901031): translocon-associated protein subunit alpha [K13249]
  101894103: translocon-associated protein subunit beta [K13250]
  131804055: translocon-associated protein subunit beta-like [K13250]
  101898970: translocon-associated protein subunit gamma [K13251]
  Tapdelta (101900941): translocon-associated protein subunit delta [K04571]
  101897986: B-cell receptor-associated protein 31 isoform X1 [K14009]
  131800327: B-cell receptor-associated protein 31-like isoform X1 [K14009]
  TRAM (101894137): translocating chain-associated membrane protein 1 [K14010]
  Der-1 (101900412): derlin-1 [K11519]
  Der-2 (101892689): derlin-2 [K13989]
  101898031: UBX domain-containing protein 1 [K24348]
  101898379: UBX domain-containing protein 4 [K24348]
  Gint3 (101892602): UBX domain-containing protein 6 [K14011]
  p47 (101892456): NSFL1 cofactor p47 [K14012]
  Svip (101895184): small VCP/p97-interacting protein [K14014]
  TER94 (101898605): transitional endoplasmic reticulum ATPase TER94 [K13525]
  Npl4 (101887729): nuclear protein localization protein 4 homolog isoform X1 [K14015]
  Ufd1-like (101889825): ubiquitin fusion degradation protein 1 homolog isoform X2 [K14016]
  Hsc70-1 (101890944): heat shock 70 kDa protein cognate 1 [K03283]
  101891430: heat shock protein 70 [K03283]
  Hsc70-2 (101891466): heat shock 70 kDa protein cognate 2 [K03283]
  101895629: heat shock protein 70 [K03283]
  101898280: major heat shock 70 kDa protein Ba-like [K03283]
  101898450: heat shock protein 70-like [K03283]
  101898738: major heat shock 70 kDa protein Ab-like [K03283]
  Hsc70-4 (101899743): heat shock 70 kDa protein cognate 4 [K03283]
  131801395: heat shock protein 70-like [K03283]
  131801398: heat shock protein 70 [K03283]
  Droj2 (101888818): dnaJ homolog subfamily A member 4 [K09502]
  DnaJ-H (101899741): dnaJ homolog subfamily A member 2 [K09503]
  131805508: dnaJ homolog subfamily A member 2-like [K09503]
  101891015: dnaJ homolog subfamily B member 12 isoform X2 [K09518]
  101896630: dnaJ homolog subfamily B member 12 isoform X2 [K09518]
  Csp (101893203): dnaJ homolog subfamily C member 5 homolog isoform X1 [K09525]
  101896501: heat shock protein 83 [K04079]
  131806803: heat shock protein 83 [K04079]
  Hsc70Cb (101887487): heat shock 70 kDa protein 4 isoform X1 [K09485]
  101893626: BAG family molecular chaperone regulator 2 isoform X1 [K09556]
  101896505: uncharacterized protein LOC101896505 [K09562]
  l(2)efl (101896196): protein lethal(2)essential for life [K09542]
  Yod1 (101895512): ubiquitin thioesterase OTU1 [K13719; EC 3.1.2.-]
  Plap (101895151): phospholipase A-2-activating protein [K14018]
  101894253: UV excision repair protein RAD23 homolog A [K10839]
  101897791: UV excision repair protein RAD23 homolog B [K10839]
  Ubqn (101899885): ubiquilin-1 [K04523]
  Pngl (101897256): peptide-N(4)-(N-acetyl-beta- glucosaminyl)asparagine amidase [K01456; EC 3.5.1.52]
  PEK (101894683): eukaryotic translation initiation factor 2-alpha kinase isoform X1 [K08860; EC 2.7.11.1]
  eIF2alpha (101892355): eukaryotic translation initiation factor 2 subunit 1 [K03237]
  crc (101900076): uncharacterized protein LOC101900076 isoform X1 [K04374]
  Atf6 (101891499): uncharacterized protein LOC101891499 isoform X1 [K09054]
  wfs1 (101897202): wolframin [K14020]
  S1P (105261606): membrane-bound transcription factor site-1 protease [K08653; EC 3.4.21.112]
  S2P (101898733): membrane-bound transcription factor site-2 protease [K07765; EC 3.4.24.85]
  Xbp1 (101892805): X-box-binding protein 1 [K09027]
  Ire1 (101896896): serine/threonine-protein kinase/endoribonuclease IRE1 isoform X1 [K08852; EC 2.7.11.1, 3.1.26.-]
  Ask1 (101891452): mitogen-activated protein kinase kinase kinase 15 [K04426; EC 2.7.11.25]
  101892997: dual specificity mitogen-activated protein kinase kinase hemipterous [K04431; EC 2.7.12.2]
  101896705: stress-activated protein kinase JNK-like [K04440; EC 2.7.11.24]
  bsk (101900990): stress-activated protein kinase JNK [K04440; EC 2.7.11.24]
  101901242: E3 ubiquitin-protein ligase MARCHF6 [K10661; EC 2.3.2.27]
  131806948: E3 ubiquitin-protein ligase MARCHF6-like [K10661; EC 2.3.2.27]
  101891095: ubiquitin-conjugating enzyme E2 J2 [K04554; EC 2.3.2.23]
  101892770: ubiquitin-conjugating enzyme E2 J2 [K04554; EC 2.3.2.23]
  Ube2g1 (101900819): ubiquitin-conjugating enzyme E2 G1 isoform X1 [K10575; EC 2.3.2.23]
  Ubc7 (101898411): ubiquitin-conjugating enzyme E2 G2 [K04555; EC 2.3.2.23]
  sip3 (101892673): E3 ubiquitin-protein ligase HRD1 [K10601; EC 2.3.2.27]
  sordd1 (101900195): E3 ubiquitin-protein ligase RNF185 [K10666; EC 2.3.2.27]
  Hrd3 (101892564): protein sel-1 homolog 1 [K14026]
  STUB1 (101892745): E3 ubiquitin-protein ligase CHIP [K09561; EC 2.3.2.27]
  101897744: E3 ubiquitin-protein ligase CHIP-like [K09561; EC 2.3.2.27]
  eff (101899987): ubiquitin-conjugating enzyme E2-17 kDa [K06689; EC 2.3.2.23]
  park (101899448): E3 ubiquitin-protein ligase parkin isoform X1 [K04556; EC 2.3.2.31]
  101897666: RING-box protein 1A [K03868; EC 2.3.2.32]
  101900642: RING-box protein 1A [K03868; EC 2.3.2.32]
  131800338: RING-box protein 1A [K03868; EC 2.3.2.32]
  Cul1 (101893739): cullin homolog 1 [K03347]
  101898001: S-phase kinase-associated protein 1 [K03094]
  131805003: S-phase kinase-associated protein 1-like [K03094]
